Organism: Aegilops tauschii
Source: MapMan bin assignment (PLAZA 5.0)

Genes assigned to this bin (1):
- AET7Gv20672000

MapMan bin: Cell cycle organisation > mitosis and meiosis > meiotic recombination > meiotic double strand break initiation > accessory protein (PRD2/MEI4)
Identifier: 13.3.5.2.3
Parent bin: Cell cycle organisation > mitosis and meiosis > meiotic recombination > meiotic double strand break initiation
